One subsystem of 16bestgem Nannochloropsis gaditana, a genome-scale metabolic model of Microchloropsis gaditana: 9 reactions and 16 genes.

1. 3,4-Dihydroxy-2-butanone 4-phosphate synthase
   D-ribulose 5-phosphate → H+ + formate + 1-deoxy-L-glycero-tetrulose 4-phosphate  (cytosol)
   Genes: (Naga_100080g22) or (Naga_100158g13) or (Naga_100071g6) or (Naga_100002g158) or (Naga_100028g40)

2. 6,7-dimethyl-8-ribityllumazine synthase
   5-amino-6-(D-ribitylamino)uracil + 1-deoxy-L-glycero-tetrulose 4-phosphate → H+ + 6,7-dimethyl-8-(1-D-ribityl)lumazine + phosphate + 2 H2O  (cytosol)
   Genes: (Naga_100004g9) or (Naga_100017g2)

3. 6,7-Dimethyl-8-(1-D-ribityl)lumazine:6,7-dimethyl-8-(1-D-ribityl)
   2 6,7-dimethyl-8-(1-D-ribityl)lumazine + H+ → 5-amino-6-(D-ribitylamino)uracil + riboflavin  (cytosol)
   Genes: (Naga_100218g3) or (Naga_100004g9)

4. riboflavin kinase
   ATP + riboflavin → FMN + ADP + H+  (cytosol)
   Genes: (Naga_100527g2) or (Naga_100022g30) or (Naga_100527g2 and Naga_100022g30) or (Naga_100491g3)

5. fad synthetase
   FMN + ATP + H+ ⇌ FAD + diphosphate  (cytosol)
   Genes: (Naga_100147g8) or (Naga_100022g30) or (Naga_100878g1 and Naga_100310g1) or (Naga_100527g2) or (Naga_100527g2 and Naga_100022g30) or (Naga_100491g3) or (Naga_100310g1) or (Naga_100878g1 and Naga_100310g1 and Naga_100147g8)

6. gtp cyclohydrolase ii
   4 H2O + GTP → 3 H+ + 2 phosphate + 2,5-diamino-6-(5-phospho-D-ribosylamino)pyrimidin-4(3H)-one + formate  (cytosol)
   Genes: (Naga_100080g22) or (Naga_100071g6) or (Naga_100158g13) or (Naga_100002g158) or (Naga_100250g5) or (Naga_100028g40)

7. 2,5-Diamino-6-hydroxy-4-(5-phosphoribosylamino)-pyrimidine
   H+ + H2O + 2,5-diamino-6-(5-phospho-D-ribosylamino)pyrimidin-4(3H)-one → 5-amino-6-(5-phospho-D-ribosylamino)uracil + ammonium  (cytosol)
   Genes: (Naga_100002g158) or (Naga_100028g40)

8. 5-amino-6-(5-phosphoribitylamino)uracil:NADP+ 1'-oxidoreductase
   5-amino-6-(5-phospho-D-ribosylamino)uracil + NADPH + H+ → 5-amino-6-(5-phospho-D-ribitylamino)uracil + NADP+  (cytosol)
   Genes: (Naga_100002g158) or (Naga_100028g40)

9. pyrimidine phosphatase
   5-amino-6-(5-phospho-D-ribitylamino)uracil + H2O → 5-amino-6-(D-ribitylamino)uracil + phosphate  (cytosol)
   Genes: Naga_100029g9

Subsystem: flavin biosynthesis I (bacteria and plants)